Pyruvate fermentation to lactate in Desulfofundulus salinus

Class: Fermentation. Proteins placed by automatic annotation (unreviewed entries).

Sub-pathway: (S)-lactate from pyruvate
Step 1 of 1: L-lactate dehydrogenase (EC 1.1.1.27). Genes: ldh (D7024_03275, A0A494WZS8)
  (S)-lactate + NAD(+) = pyruvate + NADH + H(+) [RHEA:23444]
